Glycolysis/gluconeogenesis in Propionibacterium acidipropionici ATCC 4875
Subsystem of AGORA2 Propionibacterium acidipropionici ATCC 4875, a genome-scale metabolic model of Propionibacterium acidipropionici ATCC 4875, version 2.01. It holds 34 reactions and 44 genes.
Reactions are grouped by the subsystem they have in other AGORA2 strains.

1. 6-phospho-beta-glucosidase, EC 3.2.1.86
   H2O + Salicin 6-phosphate => 2-(Hydroxymethyl)phenol + D-Glucose 6-phosphate  (cytoplasm)
   Genes: g.25121.CDS.617

2. alpha-D-Glucose 6-phosphate ketol-isomerase, EC 5.3.1.9
   D-Glucose 6-phosphate <=> beta-D-glucose 6-phosphate  (cytoplasm)
   Genes: g.25121.CDS.550

3. beta-D-Glucose 6-phosphate ketol-isomerase, EC 5.3.1.9
   beta-D-glucose 6-phosphate <=> D-Fructose 6-phosphate  (cytoplasm)
   Genes: g.25121.CDS.550

4. Phosphofructokinase, EC 2.7.1.11
   ATP + D-Fructose 6-phosphate => ADP + D-Fructose 1,6-bisphosphate + H+  (cytoplasm)
   Genes: 1171373.8.227_22.peg or 1171373.8.3259_24.peg

5. Fructose-Bisphosphate Aldolase, EC 4.1.2.13
   D-Fructose 1,6-bisphosphate <=> Dihydroxyacetone phosphate + Glyceraldehyde 3-phosphate  (cytoplasm)
   Genes: 1171373.8.735_4.peg or 1171373.8.806_5.peg or 1171373.8.836_5.peg

6. Triose-Phosphate Isomerase, EC 5.3.1.1
   Dihydroxyacetone phosphate <=> Glyceraldehyde 3-phosphate  (cytoplasm)
   Genes: 1171373.8.1315_45.peg or 1171373.8.838_45.peg

7. Glyceraldehyde-3-Phosphate Dehydrogenase, EC 1.2.1.12, 1.2.1.59
   Glyceraldehyde 3-phosphate + NAD+ + phosphate <=> 3-Phospho-D-glyceroyl phosphate + H+ + NADH  (cytoplasm)

8. Acylphosphatase, EC 3.6.1.7
   3-Phospho-D-glyceroyl phosphate + H2O => 3-Phospho-D-glycerate + H+ + phosphate  (cytoplasm)
   Genes: g.25121.CDS.908

9. Phosphoglycerate Kinase, EC 2.7.2.3
   3-Phospho-D-glycerate + ATP <=> 3-Phospho-D-glyceroyl phosphate + ADP  (cytoplasm)
   Genes: 1171373.8.1314_30.peg

10. Phosphoglycerate Mutase, EC 5.4.2.1, 5.4.2.11, 5.4.2.12
   D-Glycerate 2-phosphate <=> 3-Phospho-D-glycerate  (cytoplasm)
   Genes: 1171373.8.814_33.peg

11. Glucose-6-Phosphate Isomerase, EC 5.3.1.9
   D-Glucose 6-phosphate <=> D-Fructose 6-phosphate  (cytoplasm)
   Genes: 1171373.8.648_27.peg

12. phosphoglucomutase, EC 5.4.2.2
   beta D-Glucose 1-phosphate <=> beta-D-glucose 6-phosphate  (cytoplasm)
   Genes: g.25121.CDS.1100 or g.25121.CDS.1100

13. Phosphoglucomutase, EC 5.4.2.2, 5.4.2.5, 5.4.2.8
   D-Glucose 1-phosphate <=> D-Glucose 6-phosphate  (cytoplasm)
   Genes: g.25121.CDS.1392 or g.25121.CDS.1100

14. Salicin 6 phosphate glucohydrolase, EC 3.2.1.86
   H2O + Salicin 6-phosphate => 2-(Hydroxymethyl)phenol + beta-D-glucose 6-phosphate  (cytoplasm)
   Genes: g.25121.CDS.617 or g.25121.CDS.617

15. Arbutin 6-phosphate glucohydrolase, EC 3.2.1.86
   Arbutin 6-phosphate + H2O => D-Glucose 6-phosphate + Hydroquinone  (cytoplasm)
   Genes: g.25121.CDS.617

16. Arbutin 6-phosphate glucohydrolase, EC 3.2.1.86
   Arbutin 6-phosphate + H2O => beta-D-glucose 6-phosphate + Hydroquinone  (cytoplasm)
   Genes: g.25121.CDS.617 or g.25121.CDS.617

17. alcohol dehydrogenase (ethanol), EC 1.1.1.1, 1.1.1.71
   Ethanol + NAD+ <=> Acetaldehyde + H+ + NADH  (cytoplasm)
   Genes: g.25121.CDS.72 or g.25121.CDS.1521 or g.25121.CDS.286 or g.25121.CDS.3041 or g.25121.CDS.3019 or g.25121.CDS.622 or g.25121.CDS.488 or g.25121.CDS.541 or g.25121.CDS.3019 or g.25121.CDS.3041 or g.25121.CDS.1521 or g.25121.CDS.286 or g.25121.CDS.72 or g.25121.CDS.541 or g.25121.CDS.488 or g.25121.CDS.622

18. Aldehyde Dehydrogenase (Acetaldehyde, NAD), EC 1.2.1.3, 1.2.1.5
   Acetaldehyde + H2O + NAD+ => Acetate + 2 H+ + NADH  (cytoplasm)
   Genes: g.25121.CDS.507 or g.25121.CDS.3305

19. Acetyl Coenzyme A Synthetase, EC 6.2.1.1
   Acetate + ATP + CoA => Acetyl-CoA + AMP + Diphosphate  (cytoplasm)
   Genes: g.25121.CDS.1389 or g.25121.CDS.1124

20. pyruvate dehydrogenase (dihydrolipoamide) reversible, EC 2.3.1.12
   S-Acetyldihydrolipoamide + CoA <=> Acetyl-CoA + dihydrolipoamide  (cytoplasm)
   Genes: g.25121.CDS.3234

21. pyruvate dehydrogenase (dihydrolipoamide dehydrogenase), EC 1.8.1.4
   dihydrolipoamide + NAD+ => H+ + lipoamide + NADH  (cytoplasm)
   Genes: g.25121.CDS.2269 or g.25121.CDS.198 or g.25121.CDS.1660

22. 6-phospho-beta-glucosidase, EC 3.2.1.86
   6-Phospho-beta-D-glucosyl-(1,4)-D-glucose + H2O => D-Glucose 6-phosphate + D-glucose  (cytoplasm)
   Genes: g.25121.CDS.617 or g.25121.CDS.617

23. aldose 1-epimerase (glucose), reversible, EC 5.1.3.3
   beta D-glucose <=> D-glucose  (cytoplasm)
   Genes: g.25121.CDS.1039

24. Polyphosphate glucokinase (EC 2.7.1.63)
   D-glucose + triphosphate(5-) => D-Glucose 6-phosphate + H+ + Diphosphate  (cytoplasm)
   Genes: 1171373.8.peg.656

25. Hexokinase (D-Glucose:ATP), EC 2.7.1.1, 2.7.1.2
   ATP + D-glucose => ADP + D-Glucose 6-phosphate + H+  (cytoplasm)

26. Enolase, EC 4.2.1.11
   D-Glycerate 2-phosphate <=> H2O + Phosphoenolpyruvate  (cytoplasm)
   Genes: 1171373.8.1008_3.peg or 1171373.8.104_3.peg

27. Pyruvate Kinase, EC 2.7.1.40
   ADP + H+ + Phosphoenolpyruvate => ATP + Pyruvate  (cytoplasm)
   Genes: 1171373.8.1292_36.peg

28. Pyruvate,phosphate dikinase., EC 2.7.9.1
   ATP + phosphate + Pyruvate => AMP + H+ + Phosphoenolpyruvate + Diphosphate  (cytoplasm)
   Genes: g.25121.CDS.835

29. phosphoenolpyruvate synthase, EC 2.7.9.2
   ATP + H2O + Pyruvate => AMP + 2 H+ + Phosphoenolpyruvate + phosphate  (cytoplasm)
   Genes: g.25121.CDS.2230

30. fructose-1-phosphate kinase, EC 2.7.1.56
   ATP + D-Fructose 1-phosphate => ADP + D-Fructose 1,6-bisphosphate + H+  (cytoplasm)
   Genes: 1171373.8.peg.482

31. glucose-1-phosphate adenylyltransferase, EC 2.7.7.27
   ATP + D-Glucose 1-phosphate + H+ => ADP alpha-D-glucoside(2-) + Diphosphate  (cytoplasm)
   Genes: g.25121.CDS.1302 and unknown gene

32. Bifurcating L-Lactate Dehydrogenase
   L-lactate [cytoplasm] + NAD+ [cytoplasm] => H+ [extracellular] + NADH [cytoplasm] + Pyruvate [cytoplasm]

33. Phosphofructokinase, EC 2.7.1.11
   ATP + D-Tagatose 6-phosphate => ADP + H+ + D-Tagatose 1,6-biphosphate  (cytoplasm)
   Genes: (g.25121.CDS.127 and unknown gene) or g.25121.CDS.99 or g.25121.CDS.3378 or g.25121.CDS.2824

34. D-Glyceraldehyde:NAD+ Oxidoreductase Ec:1.2.1.3
   D-Glyceraldehyde + H2O + NAD+ <=> D-glycerate + 2 H+ + NADH  (cytoplasm)
   Genes: g.25121.CDS.3305 or g.25121.CDS.507